Organism: Brassica oleracea
Source: MapMan bin assignment (PLAZA 5.0)

Genes assigned to this bin (3):
- BolC1t03083H
- BolC3t18853H
- BolC3t18854H

MapMan bin: Lipid metabolism > sphingolipid biosynthesis > serine C-palmitoyltransferase complex > catalytic subunit LCB2
Identifier: 5.4.1.2
Parent bin: Lipid metabolism > sphingolipid biosynthesis > serine C-palmitoyltransferase complex
